KBase model GCF_000025865.1: genome-scale metabolic model of Methanohalophilus mahii DSM 5219

The model has 742 reactions, 742 metabolites and 368 genes. Metabolites by compartment: cytosol 684, extracellular space 58.
The model file names no subsystems; reactions are grouped by the subsystem or pathway that their identifiers have in BiGG, VMH, KEGG or MetaCyc, so a group may be only a fragment of its pathway.

Subsystems (reactions, genes):
- Reactions with no subsystem: 146, 68
- Exchange and demand reactions: 59, 0
- Transport: 44, 17
- Purine metabolism: 32, 23
- Porphyrin and chlorophyll metabolism: 29, 17
- Glycerophospholipid metabolism: 29, 5
- Pyrimidine metabolism: 28, 22
- Phenylalanine, tyrosine and tryptophan biosynthesis: 18, 16
- Lipopolysaccharide biosynthesis: 18, 0
- Arginine and proline metabolism: 15, 11
- Glycine, serine and threonine metabolism: 14, 13
- Glycolysis / Gluconeogenesis: 12, 11
- Cysteine and methionine metabolism: 11, 13
- Methane metabolism: 11, 23
- Ubiquinone and other terpenoid-quinone biosynthesis: 11, 5
- Pantothenate and CoA biosynthesis: 10, 5
- Histidine metabolism: 10, 9
- Terpenoid backbone biosynthesis: 10, 4
- Folate biosynthesis: 10, 2
- Lipopolysaccharide Biosynthesis / Recycling: 10, 0
- Riboflavin metabolism: 9, 4
- Nicotinate and nicotinamide metabolism: 9, 7
- Valine, leucine and isoleucine biosynthesis: 9, 10
- Transport, Inner Membrane: 8, 9
- Alanine, aspartate and glutamate metabolism: 8, 13
- Fructose and mannose metabolism: 6, 6
- Thiamine metabolism: 6, 3
- One carbon pool by folate: 6, 3
- Inorganic Ion Transport and Metabolism: 6, 11
- Fatty acid biosynthesis: 6, 2
- Amino sugar and nucleotide sugar metabolism: 6, 4
- Citrate cycle (TCA cycle): 5, 5
- Glyoxylate and dicarboxylate metabolism: 5, 5
- Streptomycin biosynthesis: 5, 2
- Valine, leucine and isoleucine degradation: 5, 1
- Pyruvate metabolism: 5, 4
- Lysine biosynthesis: 5, 1
- Peptidoglycan biosynthesis: 5, 1
- Carbon fixation in photosynthetic organisms: 4, 2
- Sulfur metabolism: 4, 1
- Pentose phosphate pathway: 4, 4
- Lysine degradation: 3, 3
- Oxidative Phosphorylation: 3, 4
- Transport, Vacuolar: 3, 2
- Inositol phosphate metabolism: 3, 2
- Fatty Acid Degradation: 3, 1
- Propanoate metabolism: 3, 1
- Cofactor and Prosthetic Group Biosynthesis: 3, 5
- D-Glutamine and D-glutamate metabolism: 3, 0
- beta-Alanine metabolism: 3, 0
- Transport, extracellular: 2, 2
- Glycerolipid metabolism: 2, 1
- superpathway of chorismate metabolism: 2, 1
- Galactose metabolism: 2, 3
- Citric Acid Cycle: 2, 2
- Glutathione metabolism: 2, 2
- adenosylcobalamin biosynthesis II (aerobic): 2, 1
- aerobic respiration I (cytochrome c): 2, 4
- Vitamin B6 metabolism: 2, 3
- long-chain fatty acid activation: 2, 1
- D-Alanine metabolism: 2, 0
- Lipid A-core biosynthesis (E. coli K-12): 2, 0
- Cell Envelope Biosynthesis: 2, 0
- Caffeine metabolism: 2, 0
- Valine, leucine, and isoleucine metabolism: 2, 0
- (aminomethyl)phosphonate degradation: 1, 1
- Purine and Pyrimidine Biosynthesis: 1, 2
- Peptidoglycan Metabolism: 1, 1
- Synthesis and degradation of ketone bodies: 1, 1
- Pentose and glucuronate interconversions: 1, 1
- Oxidoreduction of electron transfer metabolites: 1, 8
- Starch and sucrose metabolism: 1, 1
- rubber biosynthesis: 1, 1
- Butanoate metabolism: 1, 1
- Benzoate degradation: 1, 1
- Fatty acid elongation: 1, 1
- pyruvate to cytochrome bo oxidase electron transfer: 1, 1
- Central Metabolism: 1, 2
- Carbon fixation pathways in prokaryotes: 1, 2
- Channel-type facilitator: 1, 5
- Nucleotide Metabolism: 1, 1
- superpathway of histidine, purine, and pyrimidine biosynthesis: 1, 2
- Fatty acid activation: 1, 1
- Phenylalanine metabolism: 1, 1
- L-lysine biosynthesis I: 1, 0
- heptadecane biosynthesis: 1, 0
- Cofactor Metabolism: 1, 0
- superpathway of (Kdo)2-lipid A biosynthesis: 1, 0
- Fatty acid synthesis: 1, 0
- Teichoic acid biosynthesis: 1, 0
- superpathway of phospholipid biosynthesis I (bacteria): 1, 0
- Methionine Metabolism: 1, 0
- Nitrogen metabolism: 1, 0
- Threonine and Lysine Metabolism: 1, 0
- Toluene degradation: 1, 0
- Fatty Acid Metabolism: 1, 0
- L-isoleucine degradation I: 1, 0

Biomass reaction GramNegativeBiomass auto biomass: 35.5403 H2O + 40.1102 ATP + 0.00309647 NAD + 0.00309647 NADP + 0.00309647 CoA + 0.00309647 FAD + 0.00309647 Pyridoxal phosphate + 0.00309647 S-Adenosyl-L-methionine + 0.219088 L-Glutamate + 0.00309647 Heme + 0.00309647 Mn2+ + 0.50987 Glycine + 0.00309647 Zn2+ + 0.427934 L-Alanine + 0.135407 GTP + 0.285438 L-Lysine + 0.200831 L-Aspartate + 0.00309647 GSH + 0.00309647 Sulfate + 0.246697 L-Arginine + 0.0841036 CTP + 0.219088 L-Glutamine + 0.179456 L-Serine + 0.00309647 TPP + 0.00309647 Cu2+ + 0.127801 L-Methionine + 0.0908319 UTP + 0.00309647 Ca2+ + 0.0472019 L-Tryptophan + 0.154519 L-Phenylalanine + 0.120677 L-Tyrosine + 0.0761465 L-Cysteine + 0.00309647 Tetrahydrofolate + 0.00309647 Cl- + 0.375389 L-Leucine + 0.0183931 dATP + 0.00309647 Putrescine + 0.0792636 L-Histidine + 0.184355 L-Proline + 0.200831 L-Asparagine + 0.00309647 Co2+ + 0.352233 L-Valine + 0.211073 L-Threonine + 0.00309647 Calomide + 0.00309647 10-Formyltetrahydrofolate + 0.00309647 K+ + 0.00309647 Riboflavin + 0.0136507 dGTP + 0.00309647 Mg + 0.00309647 Spermidine + 0.241799 L-Isoleucine + 0.00309647 5-Methyltetrahydrofolate + 0.0136507 dCTP + 0.0183931 TTP + 0.00309647 Siroheme + 0.0250106 Bactoprenyl diphosphate + 0.00309647 Fe2+ + 0.00309647 fe3 + 0.00309647 ACP + 0.00309647 2-Demethylmenaquinone 8 + 0.0250106 core oligosaccharide lipid A + 0.00309647 Menaquinone 8 + 0.010648 phosphatidylethanolamine dioctadecanoyl + 0.010648 Phosphatidylglycerol dioctadecanoyl + 0.00309647 Ubiquinone-8 + 0.0250106 Peptidoglycan polymer (n subunits) + 0.010648 Diisoheptadecanoylphosphatidylethanolamine + 0.010648 Dianteisoheptadecanoylphosphatidylethanolamine + 0.010648 Diisoheptadecanoylphosphatidylglycerol + 0.010648 Dianteisoheptadecanoylphosphatidylglycerol + 0.010648 Stearoylcardiolipin (B. subtilis) + 0.010648 Isoheptadecanoylcardiolipin (B. subtilis) + 0.010648 Anteisoheptadecanoylcardiolipin (B. subtilis) + Protein biosynthesis + DNA replication + RNA transcription => 40 ADP + 39.9969 Phosphate + 0.484606 PPi + 40 H+ + 0.00309647 Dimethylbenzimidazole + 0.00309647 Cobinamide + Biomass + 0.00309647 apo-ACP + 0.0250106 Peptidoglycan polymer (n-1 subunits)